A KEGG organism pathway
Organism: Ornithorhynchus anatinus (platypus) (Eukaryotes > Animals > Mammals > Monotremata)
Projected from a reference pathway through KEGG orthologs, so not all of it need apply to this organism.

## Interactions and regulation (reference wiring, genes placed by orthology)
Key: -> activation, -| inhibition, => induced expression, =| repressed expression, --- binding, -+- dissociation, ..> indirect effect, -/- lost interaction, ... state change.
CRB3 --- PARD6A/PARD6B; PALS1
PARD6A/PARD6B --- PALS1; PRKCI/PRKCZ/100086580 [PRKCI]
PRKCI/PRKCZ/100086580 [PRKCI] --- AMOTL1
PRKCI/PRKCZ/100086580 [PRKCI] -> PARD3; LLGL1/LLGL2 (phosphorylation)
PALS1 --- 100088170 [INADL]; MPDZ
100088170 [INADL] --- AMOTL1
MPDZ --- AMOTL1
CDC42 -> PARD6A/PARD6B
PPP2CA group (PPP2CA, PPP2CB, PPP2R1B, PPP2R1A, PPP2R2A, PPP2R2D, PPP2R2B) -| PRKCI/PRKCZ/100086580 [PRKCI] (dephosphorylation)
CLDN4 group (CLDN4, CLDN1, CLDN3, CLDN5, FIS1, CLDN14, CLDN19, CLDN18, CLDN11, CLDN20, CLDN10, CLDN16, 100080140 [CLDN]) --- CLDN4 group
CLDN4 group --- TJP3; PARD3; TJP1
TJP3 --- 100088170 [INADL]
TJP1 --- TJAP1
OCLN --- OCLN
OCLN --- PARD3; TJP1
JAM3 --- JAM3
JAM3 --- PARD3; TJP1
TJP1 --- CTTN
CTTN --- ACTG1 group (ACTG1, ACTL8, ACTB, 100076703 [ACTB_G1], 100092493 [ACTB_G1], 100076341 [ACTB_G1])
PPP2CA group -| OCLN (dephosphorylation)
PARD3 -> 100088170 [INADL]
IGSF5 --- IGSF5
IGSF5 --- MAGI1
MAGI1 --- ACTN1/ACTN2
PRKCI/PRKCZ/100086580 [PRKCI] --- PARD6A/PARD6B
ACTG1 group --- ACTN1/ACTN2
MYL2 -> MYH11 group (MYH11, MYH9, MYL9, 100081497 [MYH9s], 100086010 [MYH9s], 100086811 [MYH9s], 100092114 [MYL12])
AFDN --- TJP1/TJP2

## Genes
CLDN4 (100088704): claudin-4-like [K06087]
CLDN1 (100080320): claudin-1-like [K06087]
CLDN3 (100086136): claudin-3-like [K06087]
CLDN5 (100087425): claudin-5-like [K06087]
FIS1 (100076199): claudin-15-like [K06087]
CLDN14 (100081677): claudin-14-like [K06087]
CLDN19 (100084506): claudin-19-like [K06087]
100080140: claudin-23-like [K06087]
CLDN18 (100087146): claudin-18-like [K06087]
CLDN11 (100092466): claudin-11-like [K06087]
CLDN20 (100680653): claudin-20-like [K06087]
CLDN10 (100081714): claudin-10A-like [K06087]
CLDN16 (100081703): claudin-16-like [K06087]
OCLN (100077299): occludin [K06088]
JAM3 (100078456): junctional adhesion molecule C-like [K06785]
IGSF5 (100080015): immunoglobulin superfamily member 5-like [K06786]
CRB3 (100090594): uncharacterized LOC100090594 [K06090]
PALS1 (100074156): membrane protein, palmitoylated 5 (MAGUK p55 subfamily member 5) [K06091]
100088170: inaD-like protein-like [K06092]
PARD6A (100086925): partitioning defective 6 homolog alpha-like [K06093]
PARD6B (100077211): partitioning defective 6 homolog beta-like [K06093]
PRKCI (100077834): protein kinase C, iota [K06069; EC 2.7.11.13]
PRKCZ (100089779): protein kinase C zeta type-like [K06069, K18952; EC 2.7.11.13, 2.7.11.13]
100086580: protein kinase C iota type-like [K06069; EC 2.7.11.13]
PARD3 (100077371): par-3 partitioning defective 3 homolog (C. elegans) [K04237]
LLGL1 (100079389): lethal giant larvae homolog 1 (Drosophila) [K06094]
LLGL2 (100081947): lethal giant larvae homolog 2 (Drosophila) [K06094]
CDC42 (100086186): cell division control protein 42 homolog [K04393]
PPP2CA (100082155): serine/threonine-protein phosphatase 2A catalytic subunit alpha isoform-like [K04382; EC 3.1.3.16]
PPP2CB (100082697): serine/threonine-protein phosphatase 2A catalytic subunit alpha isoform-like [K04382; EC 3.1.3.16]
PPP2R1B (100090340): serine/threonine-protein phosphatase 2A 65 kDa regulatory subunit A beta isoform-like [K03456]
PPP2R1A (100075412): serine/threonine-protein phosphatase 2A 65 kDa regulatory subunit A alpha isoform-like [K03456]
PPP2R2A (100089094): serine/threonine-protein phosphatase 2A 55 kDa regulatory subunit B alpha isoform-like [K04354]
PPP2R2D (100082907): serine/threonine-protein phosphatase 2A 55 kDa regulatory subunit B delta isoform-like [K04354]
PPP2R2B (100089164): serine/threonine-protein phosphatase 2A 55 kDa regulatory subunit B beta isoform-like [K04354]
PRKCA (100079107): protein kinase C alpha type-like [K02677; EC 2.7.11.13]
PRKCQ (100085025): protein kinase C, theta [K06068, K18052; EC 2.7.11.13, 2.7.11.13]
100085789: uncharacterized LOC100085789 [K06068; EC 2.7.11.13]
PRKCH (100079662): protein kinase C eta type-like [K06068, K18051; EC 2.7.11.13, 2.7.11.13]
CSNK2A2 (100074583): casein kinase II subunit alpha'-like [K03097; EC 2.7.11.1]
100680805: casein kinase II subunit beta-like [K03115]
GNAI1 (100075665): guanine nucleotide-binding protein G(i) subunit alpha-1-like [K04630]
GNAI3 (100089995): guanine nucleotide-binding protein G(k) subunit alpha-like [K04630]
MPDZ (100075882): multiple PDZ domain protein [K06095]
VAPA (100081514): vesicle-associated membrane protein-associated protein A-like [K06096]
TJP3 (100080522): tight junction protein ZO-3-like [K06097]
TJP1 (100078517): tight junction protein ZO-1-like [K05701]
TJP2 (100074094): tight junction protein ZO-2-like [K06098]
MAP3K20 (100084257): mitogen-activated protein kinase kinase kinase MLT-like [K04424; EC 2.7.11.25]
CTNNB1 (100080628): catenin beta-1-like [K02105]
ACTG1 (100085078): actin [K05692]
ACTL8 (100085356): actin [K05692]
100076703: actin-1-like [K05692]
100092493: actin [K05692]
100076341: actin [K05692]
ACTB (100078865): actin [K05692]
MYL2 (100074559): myosin regulatory light chain 2 [K10351]
MYL5 (100083806): myosin light chain 5-like [K12753]
100091153: myosin regulatory light chain 2 [K12754]
MYL9 (100073924): myosin regulatory light polypeptide 9-like [K12755]
100092114: myosin regulatory light polypeptide 9-like [K12757]
MYL11 (100088546): myosin regulatory light chain 2 [K12758]
MYH11 (100086990): myosin, heavy chain 11, smooth muscle [K10352]
100081497: myosin-7-like [K10352]
100086010: myosin-4-like [K10352]
100086811: myosin-1-like [K10352]
MYH9 (100074328): myosin-9-like [K10352]
RHOA (100073519): transforming protein RhoA-like [K04513]
100079193: transforming protein RhoA-like [K04513]
AFDN (100074808): myeloid/lymphoid or mixed-lineage leukemia (trithorax homolog, Drosophila); translocated to, 4 [K05702]
KRAS (100085430): GTPase KRas-like [K07827]
RRAS2 (100090494): ras-related protein R-Ras2-like [K07830]
CASK (100082179): calcium/calmodulin-dependent serine protein kinase (MAGUK family) [K06103; EC 2.7.11.1]
AMOTL1 (100082952): angiomotin-like protein 1-like [K06104]
TJAP1 (100084913): tight junction-associated protein 1-like [K06105]
CTTN (100075800): src substrate cortactin-like [K06106]
CTNNA2 (100077885): catenin (cadherin-associated protein), alpha 2 [K05691]
CTNNA1 (100091564): catenin (cadherin-associated protein), alpha 1, 102kDa [K05691]
CTNNA3 (100080184): catenin (cadherin-associated protein), alpha 3 [K05691]
EPB41L2 (100074048): erythrocyte membrane protein band 4.1-like 2 [K06107, K23961]
EPB41L3 (100081301): erythrocyte membrane protein band 4.1-like 3 [K06107, K23961]
EPB41 (100088919): erythrocyte membrane protein band 4.1 (elliptocytosis 1, RH-linked) [K06107]
ACTN1 (100089387): alpha-actinin-1-like [K05699]
ACTN2 (100082143): alpha-actinin-2-like [K05699]
YES1 (100076997): tyrosine-protein kinase Yes-like [K05705; EC 2.7.10.2]
EXOC3 (100083522): exocyst complex component 3-like [K06110]
EXOC4 (100080617): exocyst complex component 4 [K06111]
MAGI1 (100080123): membrane-associated guanylate kinase [K05631]
MAGI2 (100075875): membrane associated guanylate kinase, WW and PDZ domain containing 2 [K05629]
MAGI3 (100075085): membrane associated guanylate kinase, WW and PDZ domain containing 3 [K06112]
PTEN (100074365): phosphatidylinositol-3 [K01110; EC 3.1.3.16, 3.1.3.48, 3.1.3.67]
AKT3 (100083320): RAC-gamma serine/threonine-protein kinase-like [K04456; EC 2.7.11.1]
AKT1 (100081473): RAC-alpha serine/threonine-protein kinase-like [K04456; EC 2.7.11.1]

The pathway described above: Tight junction - Ornithorhynchus anatinus (platypus)
KEGG pathway oaa04530
Class: Cellular Processes > Cellular community - eukaryotes
